Pathway: Novobiocin biosynthesis - Psychromonas ingrahamii
KEGG pathway pin00401
Organism: Psychromonas ingrahamii (Prokaryotes > Bacteria > other Gammaproteobacteria > Psychromonas)
Projected from a reference pathway through KEGG orthologs, so not all of it need apply to this organism.
Class: Metabolism > Biosynthesis of other secondary metabolites

## Reactions
L-Tyrosine <=> 3-(4-Hydroxyphenyl)pyruvate. L-Tyrosine + 2-Oxoglutarate <=> 3-(4-Hydroxyphenyl)pyruvate + L-Glutamate (R00734, EC 2.6.1.57, 2.6.1.9). Catalysed by histidinol-phosphate aminotransferase: Ping_1116, Ping_1655; aromatic-amino-acid transaminase: Ping_1976.
Prephenate => 3-(4-Hydroxyphenyl)pyruvate. Prephenate + NAD+ <=> 3-(4-Hydroxyphenyl)pyruvate + CO2 + NADH + H+ (R01728, EC 1.3.1.12). Catalysed by chorismate mutase / prephenate dehydrogenase: Ping_0287.
